Vesicle trafficking > post-Golgi trafficking > clathrin coated vesicle (CCV) machinery > AP-3 cargo adaptor complex > medium subunit mu (AP3M)
Trifolium pratense, MapMan bin assignment (PLAZA 5.0)

Identifier: 22.3.1.4.3
Parent bin: Vesicle trafficking > post-Golgi trafficking > clathrin coated vesicle (CCV) machinery > AP-3 cargo adaptor complex

Genes assigned to this bin (1):
- TPR.G1623
